Inorganic Ion Transport and Metabolism in Desulfurella amilsii TR1
Subsystem of EMBL GEMs Desulfurella amilsii TR1, a genome-scale metabolic model of Desulfurella amilsii TR1. It holds 12 reactions and 13 genes.
The model file names no subsystems; reactions are grouped by the subsystem or pathway that their identifiers have in BiGG, VMH, KEGG or MetaCyc, so a group may be only a fragment of its pathway.

1. Calcium / sodium antiporter (1:1)
   Calcium [cytosol] + Sodium [periplasm] ⇌ Sodium [cytosol] + Calcium [periplasm]
   Genes: WP_086033072.1

2. Chloride transport out via proton antiport (2:1) (periplasm)
   H+ [cytosol] + 2 Chloride [periplasm] → 2 Chloride [cytosol] + H+ [periplasm]
   Genes: WP_086033037.1

3. Cobalt transport in via permease (no H+)
   Co2+ [periplasm] → Co2+ [cytosol]

4. Fe-enterobactin transport via ABC system (periplasm), EC 3.6.3.34
   ATP [cytosol] + H2O [cytosol] + Fe-enterobactin [periplasm] → ADP [cytosol] + Fe-enterobactin [cytosol] + H+ [cytosol] + Phosphate [cytosol]

5. Fe-enterobactin reduction (Fe(III)-unloading)
   2 Fe-enterobactin + Reduced FMN → 2 Enterochelin + 2 Fe2+ + FMN + 2 H+  (cytosol)

6. Enterochelin transport (secretion periplasm)
   Enterochelin [periplasm] + H+ [periplasm] → H+ [cytosol] + Enterochelin [extracellular space]
   Genes: WP_086034456.1

7. Potassium transport in via proton symport (periplasm)
   H+ [periplasm] + Potassium [periplasm] → H+ [cytosol] + Potassium [cytosol]
   Genes: WP_086034504.1 or WP_086034594.1

8. Magnesium (Mg+2) transport in/out via proton antiport (periplasm)
   2 H+ [cytosol] + Magnesium [periplasm] ⇌ Magnesium [cytosol] + 2 H+ [periplasm]

9. Magnesium (Mg+2) ABC transporter (ubtake, periplasm), EC 3.6.3.2
   ATP [cytosol] + H2O [cytosol] + Magnesium [periplasm] → ADP [cytosol] + H+ [cytosol] + Magnesium [cytosol] + Phosphate [cytosol]
   Genes: WP_086034173.1

10. Sodium transport out via proton antiport (cytoplasm to periplasm)
   Sodium [cytosol] + H+ [periplasm] → H+ [cytosol] + Sodium [periplasm]
   Genes: WP_086034214.1

11. Ammonia reversible transport (periplasm)
   Ammonium [periplasm] ⇌ Ammonium [cytosol]
   Genes: WP_086033888.1 or WP_086034732.1 (can also be spontaneous)

12. Phosphate transport via ABC system (uptake, periplasm), EC 3.6.3.27
   ATP [cytosol] + H2O [cytosol] + Phosphate [periplasm] → ADP [cytosol] + H+ [cytosol] + 2 Phosphate [cytosol]
   Genes: (WP_086033018.1 and WP_086033019.1 and WP_086033020.1 and WP_086033097.1) or (WP_086033019.1 and WP_086033020.1 and WP_086033097.1 and WP_086034456.1)